Organism: Candidatus Nitrosopumilus sediminis. Proteins placed by automatic annotation (unreviewed entries).

Sub-pathway: CO(2) and NH(3) from urea (urease route)
Step 1 of 1: urease (EC 3.5.1.5). Genes: ureC (NSED_07645, K0BGB1)
  urea + 2 H2O + H(+) = hydrogencarbonate + 2 NH4(+) [RHEA:20557]

Pathway: urea degradation (nitrogen metabolism) in Candidatus Nitrosopumilus sediminis.
